XMP biosynthesis via de novo pathway in Halorarum salinum

Class: Purine metabolism. Proteins placed by automatic annotation (unreviewed entries).

Sub-pathway: XMP from IMP
Step 1 of 1: IMP dehydrogenase (EC 1.1.1.205). Genes: guaB (HUG12_10730, A0A7D5QGF0)
  IMP + NAD(+) + H2O = XMP + NADH + H(+) [RHEA:11708]
